Target: ZSWIM5
Organism: Homo sapiens
Evidence: text mining, prediction, high-throughput screens or automatic expansion of pathway diagrams; not curated as such by hand
Identifier: Q9P217
Protein name: Zinc finger SWIM domain-containing protein 5

Text-mined or predicted regulation:
1. Transcription factors without a cited paper, each regulates transcription of ZSWIM5: CEBPA, CTCF, E2F1, E2F4, EGR1, ESR1, ETS1, FOS, FOXA1, GATA2, GATA3, HNF4A, MITF, STAT1, TFAP2C, ZNF263 [PAZAR, DoRothEA confidence D]; HBP1, PCGF2 [ReMap, DoRothEA confidence D]